LPS core biosynthesis in Salipiger abyssi

Class: Bacterial outer membrane biogenesis. Proteins placed by automatic annotation (unreviewed entries).

Member: lipid IVA 3-deoxy-D-manno-octulosonic acid transferase (EC 2.4.99.12). Genes: Ga0080574_TMP1198 (A0A1P8UQ54), Ga0080574_TMP4769 (A0A1P8V0C8)
  lipid IVA (E. coli) + CMP-3-deoxy-beta-D-manno-octulosonate = alpha-Kdo-(2->6)-lipid IVA (E. coli) + CMP + H(+) [RHEA:28066]
